Organism: Marmoricola solisilvae YR1, genome GCF_031656915.1 (Actinomycetota); 2 of 18 orthologous groups of one pathway present.

- VirB4, Type IV secretion system ATPase VirB4 (COG3451): Q9R13_RS05090 (WP_056680631.1, 511 aa), Q9R13_RS05810 (WP_310964124.1, 483 aa), Q9R13_RS05840 (WP_310964129.1, 496 aa), Q9R13_RS11570 (WP_310961334.1, 505 aa), Q9R13_RS17585 (WP_310962472.1, 450 aa)
- VirD4, Type IV secretion/DNA transfer system ATPase VirD4/TraG/TraD (COG3505): Q9R13_RS05070 (WP_310963994.1, 492 aa), Q9R13_RS05860 (WP_310964133.1, 569 aa), Q9R13_RS11340 (WP_310961290.1, 459 aa), Q9R13_RS17580 (WP_310962471.1, 563 aa)
Not found in this genome: VirB1 (COG6031), VirB2 (COG3838), VirB3 (COG3702), VirB5 (COG6032), VirB6 (COG3704), VirB7 (COG6033), VirB8 (COG3736), VirB9 (COG3504), VirB10 (COG2948), VirB11 (COG0630), VirD2 (COG3843), VirJ (COG3946), TraF (COG4959), TrbD (COG5268), TrbF (COG3701), TrbL (COG3846)

Pathway or system: Type IV secretion system.
